Pentose phosphate pathway in Maridesulfovibrio hydrothermalis AM13 = DSM 14728

Class: Carbohydrate degradation. Proteins placed by automatic annotation (unreviewed entries).

Sub-pathway: D-glyceraldehyde 3-phosphate and beta-D-fructose 6-phosphate from D-ribose 5-phosphate and D-xylulose 5-phosphate (non-oxidative stage)
Step 2 of 3: transaldolase (EC 2.2.1.2). Genes: ywjH (DESAM_21415, L0RBU2)
  D-sedoheptulose 7-phosphate + D-glyceraldehyde 3-phosphate = D-erythrose 4-phosphate + beta-D-fructose 6-phosphate [RHEA:17053]
